Organism: Oryza alta
Source: MapMan bin assignment (PLAZA 5.0)

Genes assigned to this bin (2):
- GWHGAZTO026410
- GWHGAZTO076324

MapMan bin: Protein biosynthesis > translation initiation > Pre-Initiation Complex (PIC) module > eIF2 Met-tRNA binding factor activity > eIF2-alpha kinase co-activator (ILITHYIA/GCN1)
Identifier: 17.4.1.2.6
Parent bin: Protein biosynthesis > translation initiation > Pre-Initiation Complex (PIC) module > eIF2 Met-tRNA binding factor activity
